Organism: Arabidopsis thaliana
Source: MapMan bin assignment (MapMan store resource 532)

Genes assigned to this bin (2):
- AT3G02400 (SMAD/FHA domain-containing protein)
- AT4G14490 (SMAD/FHA domain-containing protein)

MapMan bin: Cell division > mitochondrion/peroxisome binary fission > peroxisome fission > PEX11-repression factor (FHA3)
Identifier: 13.6.6.2
Parent bin: Cell division > mitochondrion/peroxisome binary fission > peroxisome fission
